Response to submergence

Organism: Secale cereale
Source: Plant Reactome R-SCR-9030860; GO: response to water (GO:0009415)

Inferred computationally, by protein orthology, from the curated rice pathway; names of forms and residue numbers follow that pathway's proteins.

Parent pathway: Responses to stimuli: abiotic stimuli and stresses
Contains the pathways:
- Underwater shoot and internode elongation

Genes (sub-pathways included) (1): SECCE4Rv1G0244430